L-methionine biosynthesis via de novo pathway in Algoriphagus chordae

Class: Amino-acid biosynthesis. Proteins placed by automatic annotation (unreviewed entries).

Sub-pathway: L-homocysteine from O-succinyl-L-homoserine
Step 1 of 1. Genes: metZ (LV85_00416, A0A2W7R8P1)
  O-succinyl-L-homoserine + hydrogen sulfide = L-homocysteine + succinate [RHEA:27826]

Sub-pathway: L-homoserine from L-aspartate
Step 1 of 3: aspartate kinase (EC 2.7.2.4). Genes: LV85_02033 (A0A2W7QXR5), LV85_00639 (A0A2W7RMG4)
  L-aspartate + ATP = 4-phospho-L-aspartate + ADP [RHEA:23776]
Step 1 of 3: aspartate kinase (EC 2.7.2.4); homoserine dehydrogenase (EC 1.1.1.3). Genes: LV85_00652 (A0A2W7REC1)
  L-aspartate + ATP = 4-phospho-L-aspartate + ADP [RHEA:23776]
  L-homoserine + NAD(+) = L-aspartate 4-semialdehyde + NADH + H(+) [RHEA:15757]
  L-homoserine + NADP(+) = L-aspartate 4-semialdehyde + NADPH + H(+) [RHEA:15761]
Step 2 of 3: aspartate-semialdehyde dehydrogenase (EC 1.2.1.11). Genes: asd (LV85_01843, A0A2W7QX77)
  L-aspartate 4-semialdehyde + phosphate + NADP(+) = 4-phospho-L-aspartate + NADPH + H(+) [RHEA:24284]

Sub-pathway: L-methionine from L-homocysteine (MetE route)
Step 1 of 1: 5-methyltetrahydropteroyltriglutamate--homocysteine S-methyltransferase (EC 2.1.1.14). Genes: metE (LV85_04397, A0A2W7QQ47)
  5-methyltetrahydropteroyltri-L-glutamate + L-homocysteine = tetrahydropteroyltri-L-glutamate + L-methionine [RHEA:21196]

Sub-pathway: L-methionine from L-homocysteine (MetH route)
Step 1 of 1: methionine synthase (EC 2.1.1.13). Genes: LV85_02443 (A0A2W7SJL6)
  (6S)-5-methyl-5,6,7,8-tetrahydrofolate + L-homocysteine = (6S)-5,6,7,8-tetrahydrofolate + L-methionine [RHEA:11172]

Sub-pathway: O-acetyl-L-homoserine from L-homoserine
Step 1 of 1: homoserine O-acetyltransferase (EC 2.3.1.31). Genes: metXA (LV85_01249, A0A2W7RK69)
  L-homoserine + acetyl-CoA = O-acetyl-L-homoserine + CoA [RHEA:13701]
